Purine nucleoside salvage in Pedobacter chinensis

Class: Purine metabolism. Proteins placed by automatic annotation (unreviewed entries).

Other members. Genes: DU508_21140 (A0A369PWJ7)
